A KEGG organism pathway
Organism: Sporisorium graminicola (Eukaryotes > Fungi > Basidiomycetes > Ustilaginomycetes)
The steps and any description are KEGG's general ones. This genome's genes are matched to them by orthology.

Genes:
* EX895_002122: hypothetical protein [K08770]
* EX895_003418: hypothetical protein [K08770]
* EX895_004815: hypothetical protein [K02927]
* EX895_002154: hypothetical protein [K02977]
* EX895_003671: hypothetical protein [K03178; EC 6.2.1.45]
* EX895_006129: hypothetical protein [K10684; EC 6.2.1.45]
* EX895_006199: hypothetical protein [K10685; EC 6.2.1.45]
* EX895_003579: hypothetical protein [K10686; EC 6.2.1.64]
* EX895_005996: hypothetical protein [K10573; EC 2.3.2.23]
* EX895_006220: hypothetical protein [K06689; EC 2.3.2.23]
* EX895_004828: hypothetical protein [K10575; EC 2.3.2.23]
* EX895_000565: hypothetical protein [K04555; EC 2.3.2.23]
* EX895_005621: hypothetical protein [K10576; EC 2.3.2.23]
* EX895_002109: hypothetical protein [K10577]
* EX895_005124: hypothetical protein [K10578; EC 2.3.2.23]
* EX895_001508: hypothetical protein [K04554; EC 2.3.2.23]
* EX895_000753: hypothetical protein [K04649; EC 2.3.2.23]
* EX895_001830: hypothetical protein [K10579; EC 2.3.2.34]
* EX895_001126: hypothetical protein [K10580; EC 2.3.2.23]
* EX895_001011: hypothetical protein [K10581; EC 2.3.2.24]
* EX895_004773: hypothetical protein [K10583; EC 2.3.2.23]
* EX895_006416: hypothetical protein [K10688; EC 2.3.2.23, 2.3.2.25]
* EX895_000646: hypothetical protein [K10589; EC 2.3.2.26]
* EX895_002087: hypothetical protein [K10590; EC 2.3.2.26]
* EX895_000890: hypothetical protein [K10591; EC 2.3.2.26]
* EX895_002287: hypothetical protein [K10597; EC 2.3.2.27]
* EX895_000209: hypothetical protein [K10598; EC 5.2.1.8]
* EX895_000136: hypothetical protein [K10599; EC 2.3.2.27]
* EX895_001136: hypothetical protein [K04706; EC 2.3.2.-]
* EX895_000768: hypothetical protein [K10601; EC 2.3.2.27]
* EX895_002756: hypothetical protein [K03868; EC 2.3.2.32]
* EX895_006135: hypothetical protein [K03347]
* EX895_002181: hypothetical protein [K03094]
* EX895_000319: hypothetical protein [K10259]
* EX895_001947: hypothetical protein [K03360]
* EX895_006222: hypothetical protein [K03872]
* EX895_001334: hypothetical protein [K03869]
* EX895_002926: hypothetical protein [K10609]
* EX895_003361: hypothetical protein [K03358]
* EX895_004441: hypothetical protein [K03363]
* EX895_001354: hypothetical protein [K03364]
* EX895_001495: hypothetical protein [K03353]
* EX895_000877: hypothetical protein [K03355]
* EX895_000910: hypothetical protein [K03357]

Name of this pathway: Ubiquitin mediated proteolysis - Sporisorium graminicola
KEGG pathway sgra04120
Class: Genetic Information Processing > Folding, sorting and degradation

Protein ubiquitination plays an important role in eukaryotic cellular processes. It mainly functions as a signal for 26S proteasome dependent protein degradation. The addition of ubiquitin to proteins being degraded is performed by a reaction cascade consisting of three enzymes, named E1 (ubiquitin activating enzyme), E2 (ubiquitin conjugating enzyme), and E3 (ubiquitin ligase). Each E3 has specificity to its substrate, or proteins to be targeted by ubiquitination. Many E3s are discovered in eukaryotes and they are classified into four types: HECT type, U-box type, single RING-finger type, and multi-subunit RING-finger type. Multi-subunit RING-finger E3s are exemplified by cullin-Rbx E3s and APC/C. They consist of a RING-finger-containing subunit (RBX1 or RBX2) that functions to bind E2s, a scaffold-like cullin molecule, adaptor proteins, and a target recognizing subunit that binds substrates.
